EMBL GEMs Stenotrophomonas panacihumi JCM 16536: Transport, extracellular
Organism: Stenotrophomonas panacihumi JCM 16536
34 reactions and 23 genes.
The model file names no subsystems; reactions are grouped by the subsystem or pathway that their identifiers have in BiGG, VMH, KEGG or MetaCyc, so a group may be only a fragment of its pathway.

- 4-Aminobutanoate [extracellular space] + H+ [extracellular space] <=> 4-Aminobutanoate [cytosol] + H+ [cytosol]. 4 aminobutyrate reversible transport in via proton symport, encoded by WP_057643647.1.
- Acetaldehyde [extracellular space] <=> Acetaldehyde [cytosol]. Acetaldehyde reversible transport, spontaneous (no gene).
- 2-Oxoglutarate [extracellular space] + H+ [extracellular space] <=> 2-Oxoglutarate [cytosol] + H+ [cytosol]. 2 oxoglutarate reversible transport via symport, encoded by WP_057649057.1.
- L-Alanine [extracellular space] + H+ [extracellular space] <=> L-Alanine [cytosol] + H+ [cytosol]. L alanine reversible transport via proton symport, encoded by WP_057645017.1 or WP_057647904.1.
- L-Arginine [extracellular space] + H+ [extracellular space] => L-Arginine [cytosol] + H+ [cytosol]. L arganine reversible transport via proton symport, encoded by WP_057647612.1 or (WP_057647610.1 and WP_057647612.1).
- L-Aspartate [extracellular space] + 2 H+ [extracellular space] => L-Aspartate [cytosol] + 2 H+ [cytosol]. Aspartate transport via proton symport (2 H), encoded by WP_057649309.1.
- Benzoate [extracellular space] <=> Benzoate [cytosol]. Benzoate transport (diffusion), spontaneous (no gene).
- CO2 [extracellular space] <=> CO2 [cytosol]. CO2 transporter via diffusion, spontaneous (no gene).
- Deoxyadenosine [extracellular space] + H+ [extracellular space] => Deoxyadenosine [cytosol] + H+ [cytosol]. Deoxyadenosine transport in via proton symport, encoded by WP_057649399.1.
- Deoxycytidine [extracellular space] + H+ [extracellular space] => Deoxycytidine [cytosol] + H+ [cytosol]. Deoxycytidine transport in via proton symport, encoded by WP_057649399.1.
- Deoxyuridine [extracellular space] + H+ [extracellular space] => Deoxyuridine [cytosol] + H+ [cytosol]. Deoxyuridine transport in via proton symport, encoded by WP_057649399.1.
- L-Fucose [extracellular space] + H+ [extracellular space] <=> L-Fucose [cytosol] + H+ [cytosol]. L-fucose transport via proton symport, encoded by WP_057648406.1.
- Fumarate [extracellular space] + 2 H+ [extracellular space] => Fumarate [cytosol] + 2 H+ [cytosol]. Fumarate transport via proton symport (2 H), encoded by WP_057649309.1.
- D-Glucose [extracellular space] + H+ [extracellular space] => D-Glucose [cytosol] + H+ [cytosol]. D-glucose transport in via proton symport, encoded by WP_057643153.1.
- Glycine [extracellular space] + H+ [extracellular space] <=> Glycine [cytosol] + H+ [cytosol]. Glycine reversible transport via proton symport, encoded by WP_057645017.1.
- H2O [extracellular space] <=> H2O [cytosol]. H2O transport via diffusion, encoded by WP_057646569.1 (can also be spontaneous).
- Hydrogen sulfide [extracellular space] <=> Hydrogen sulfide [cytosol]. H2St, spontaneous (no gene).
- H+ [extracellular space] + L-Idonate [extracellular space] <=> H+ [cytosol] + L-Idonate [cytosol]. L-idonate transport via proton symport, reversible (EC 3.6.3), no gene assigned.
- H+ [extracellular space] + Lactose [extracellular space] <=> H+ [cytosol] + Lactose [cytosol]. Lactose transport via proton symport, no gene assigned.
- H+ [extracellular space] + L-Lactate [extracellular space] <=> H+ [cytosol] + L-Lactate [cytosol]. L lactate reversible transport via proton symport, encoded by WP_057647766.1.
- 2 H+ [extracellular space] + L-Malate [extracellular space] => 2 H+ [cytosol] + L-Malate [cytosol]. Malate transport via proton symport (2 H), encoded by WP_057649309.1.
- Nicotinate [extracellular space] => Nicotinate [cytosol]. Nicotinic acid transport, no gene assigned.
- Sodium [cytosol] + H+ [extracellular space] => H+ [cytosol] + Sodium [extracellular space]. Sodium proton antiporter  HNA is 11, encoded by WP_057646401.1 or WP_057646979.1 or WP_057646983.1 or WP_057646986.1 or WP_057646988.1 or WP_057647040.1.
- Ammonium [extracellular space] <=> Ammonium [cytosol]. Ammonia reversible transport, encoded by WP_057644018.1 (can also be spontaneous).
- Nitric oxide [extracellular space] <=> Nitric oxide [cytosol]. NO transport (diffusion), no gene assigned.
- O2 [extracellular space] <=> O2 [cytosol]. O2 transport  diffusion, spontaneous (no gene).
- H+ [extracellular space] + Phosphate [extracellular space] <=> H+ [cytosol] + Phosphate [cytosol]. Phosphate reversible transport via symport, encoded by WP_057642733.1.
- H+ [extracellular space] + L-Proline [extracellular space] <=> H+ [cytosol] + L-Proline [cytosol]. L proline reversible transport via proton symport, encoded by WP_057645549.1.
- Pyridoxine [extracellular space] <=> Pyridoxine [cytosol]. Pyridoxine transport via diffusion, no gene assigned.
- H+ [extracellular space] + Pyruvate [extracellular space] <=> H+ [cytosol] + Pyruvate [cytosol]. Pyruvate transport in via proton symport, encoded by WP_057647766.1.
- 2 Sodium [extracellular space] + Sulfate [extracellular space] => 2 Sodium [cytosol] + Sulfate [cytosol]. SO4t4 2, encoded by WP_057644153.1.
- Spermidine [cytosol] + H+ [extracellular space] => H+ [cytosol] + Spermidine [extracellular space]. Spermidine transport out via proton antiport, encoded by WP_057649068.1.
- 2 H+ [extracellular space] + Succinate [extracellular space] => 2 H+ [cytosol] + Succinate [cytosol]. Succinate transport via proton symport (2 H), encoded by WP_057649309.1.
- H+ [extracellular space] + Uridine [extracellular space] => H+ [cytosol] + Uridine [cytosol]. Uridine transport in via proton symport, encoded by WP_057649399.1.